L-arginine biosynthesis in Kingella potus

Class: Amino-acid biosynthesis. Proteins placed by automatic annotation (unreviewed entries).

Sub-pathway: N(2)-acetyl-L-ornithine from L-glutamate
Step 1 of 4: amino-acid N-acetyltransferase (EC 2.3.1.1). Genes: argA (NCTC13336_01667, A0A377R204)
  L-glutamate + acetyl-CoA = N-acetyl-L-glutamate + CoA + H(+) [RHEA:24292]
Step 1 of 4: amino-acid N-acetyltransferase (EC 2.3.1.1); glutamate N-acetyltransferase (EC 2.3.1.35). Genes: argJ (NCTC13336_00628, A0A377R0B4)
  L-glutamate + acetyl-CoA = N-acetyl-L-glutamate + CoA + H(+) [RHEA:24292]
  N(2)-acetyl-L-ornithine + L-glutamate = N-acetyl-L-glutamate + L-ornithine [RHEA:15349]
Step 2 of 4: acetylglutamate kinase (EC 2.7.2.8). Genes: argB (NCTC13336_01035, A0A377R0N5)
  N-acetyl-L-glutamate + ATP = N-acetyl-L-glutamyl 5-phosphate + ADP [RHEA:14629]
Step 3 of 4: N-acetyl-gamma-glutamyl-phosphate reductase (EC 1.2.1.38). Genes: argC (NCTC13336_00113, A0A377QX00)
  N-acetyl-L-glutamate 5-semialdehyde + phosphate + NADP(+) = N-acetyl-L-glutamyl 5-phosphate + NADPH + H(+) [RHEA:21588]
Step 4 of 4: acetylornithine transaminase (EC 2.6.1.11). Genes: aruC (NCTC13336_00521, A0A377QZN4)
  N(2)-acetyl-L-ornithine + 2-oxoglutarate = N-acetyl-L-glutamate 5-semialdehyde + L-glutamate [RHEA:18049]

Sub-pathway: carbamoyl phosphate from bicarbonate
Step 1 of 1: carbamoyl-phosphate synthase (glutamine-hydrolyzing) (EC 6.3.5.5). Genes: carA (NCTC13336_00888, A0A377R080)
  hydrogencarbonate + L-glutamine + 2 ATP + H2O = carbamoyl phosphate + L-glutamate + 2 ADP + phosphate + 2 H(+) [RHEA:18633]
  L-glutamine + H2O = L-glutamate + NH4(+) [RHEA:15889]
Step 1 of 1: carbamoyl-phosphate synthase (glutamine-hydrolyzing) (EC 6.3.5.5); carbamoyl-phosphate synthase (ammonia) (EC 6.3.4.16). Genes: carB (NCTC13336_02198, A0A377R315)
  hydrogencarbonate + L-glutamine + 2 ATP + H2O = carbamoyl phosphate + L-glutamate + 2 ADP + phosphate + 2 H(+) [RHEA:18633]
  hydrogencarbonate + NH4(+) + 2 ATP = carbamoyl phosphate + 2 ADP + phosphate + 2 H(+) [RHEA:18029]

Sub-pathway: L-arginine from L-ornithine and carbamoyl phosphate
Step 1 of 3: ornithine carbamoyltransferase (EC 2.1.3.3). Genes: arcB (NCTC13336_00427, A0A377QZR8)
  carbamoyl phosphate + L-ornithine = L-citrulline + phosphate + H(+) [RHEA:19513]
Step 2 of 3: argininosuccinate synthase (EC 6.3.4.5). Genes: argG (NCTC13336_00993, A0A377QZT2)
  L-citrulline + L-aspartate + ATP = 2-(N(omega)-L-arginino)succinate + AMP + diphosphate + H(+) [RHEA:10932]
Step 3 of 3: argininosuccinate lyase (EC 4.3.2.1). Genes: argH (NCTC13336_00316, A0A377QZF5)
  2-(N(omega)-L-arginino)succinate = fumarate + L-arginine [RHEA:24020]
